Organism: Dicrurus megarhynchus. Proteins placed by automatic annotation (unreviewed entries).

Member: small monomeric GTPase (EC 3.6.5.2). Genes: Rab40c (DICMEG_R05273, A0A7K9ZTJ1)
  GTP + H2O = GDP + phosphate + H(+) [RHEA:19669]
Other members. Genes: Klhl36 (DICMEG_R13910, A0A7K9Z492), Rnf182_0 (DICMEG_R03769, A0A7K9Z499), Cblb (DICMEG_R07483, A0A7K9Z4S9), Cbl (DICMEG_R07869, A0A7K9Z573), Uhrf2 (DICMEG_R13019, A0A7K9Z766), Mylip (DICMEG_R03729, A0A7K9Z7X0), Rnf146 (DICMEG_R12174, A0A7K9Z896), Socs6 (DICMEG_R07465, A0A7K9Z999), Klhl17 (DICMEG_R13102, A0A7K9Z9F1), Asb5 (DICMEG_R06751, A0A7K9Z9M6), Klhl15 (DICMEG_R10223, A0A7K9Z9Q1), Klhl22 (DICMEG_R00790, A0A7K9ZAR5), Rnf2 (DICMEG_R08816, A0A7K9ZB47), Ubr1 (DICMEG_R14140, A0A7K9ZE47), Uba6 (DICMEG_R12222, A0A7K9ZEE3), Hecw1 (DICMEG_R12548, A0A7K9ZEU5), Rnf185 (DICMEG_R09710, A0A7K9ZFH3), Cish (DICMEG_R14538, A0A7K9ZGE1), Siah2 (DICMEG_R12370, A0A7K9ZH52), Rnf43 (DICMEG_R07928, A0A7K9ZHC6), Fbxo5 (DICMEG_R08239, A0A7K9ZHE8), Klhl21 (DICMEG_R01735, A0A7K9ZIW4), Siah1 (DICMEG_R02503, A0A7K9ZJL5), Ubr2 (DICMEG_R04211, A0A7K9ZJR2), Traf6 (DICMEG_R05450, A0A7K9ZJZ7), Asb12 (DICMEG_R07281, A0A7K9ZK00), Fbxo31 (DICMEG_R11794, A0A7K9ZKA9), Socs2 (DICMEG_R08647, A0A7K9ZKC5), Ubac1 (DICMEG_R07640, A0A7K9ZLF8), Dtx3l_0 (DICMEG_R04917, A0A7K9ZLX7), Rnf152 (DICMEG_R07317, A0A7K9ZM89), Dtx2 (DICMEG_R06533, A0A7K9ZMH5), Asb6 (DICMEG_R10096, A0A7K9ZN92), Spsb3 (DICMEG_R05635, A0A7K9ZNF4), Spsb1 (DICMEG_R01703, A0A7K9ZNS9), March11 (DICMEG_R09762, A0A7K9ZNY5), Asb3 (DICMEG_R11470, A0A7K9ZPB1), Socs5 (DICMEG_R04806, A0A7K9ZPB2), Asb9 (DICMEG_R03692, A0A7K9ZQ20), Fbxo25 (DICMEG_R11484, A0A7K9ZQI0), Rnf114 (DICMEG_R14158, A0A7K9ZR05), Ube4b (DICMEG_R02117, A0A7K9ZRD6), Uhrf1 (DICMEG_R04074, A0A7K9ZRE2), Rnf20 (DICMEG_R14983, A0A7K9ZRG8), Anapc16 (DICMEG_R06688, A0A7K9ZS51), Sh3rf3 (DICMEG_R14252, A0A7K9ZS65), Socs1_0 (DICMEG_R12955, A0A7K9ZSM8), Asb11 (DICMEG_R03698, A0A7K9ZT10), Nedd4l (DICMEG_R06631, A0A7K9ZT58), Spop (DICMEG_R02650, A0A7K9ZT81), Cul4b (DICMEG_R07557, A0A7K9ZU05), Socs3 (DICMEG_R02094, A0A7K9ZU58), Asb7 (DICMEG_R10010, A0A7K9ZU70), Ltn1_1 (DICMEG_R13273, A0A7K9ZUG1), Sh3rf1 (DICMEG_R14490, A0A7K9ZV29), Siah3 (DICMEG_R13854, A0A7K9ZVI2), Ube4a (DICMEG_R02033, A0A7K9ZVI3), Mkrn1_0 (DICMEG_R14300, A0A7K9ZVK2), Dtx3l_1 (DICMEG_R04505, A0A7K9ZVT6), Ddb1 (DICMEG_R04793, A0A7K9ZWM0), Kctd21 (DICMEG_R07018, A0A7K9ZWR3), Asb18 (DICMEG_R08875, A0A7K9ZWS9), Mib1 (DICMEG_R13045, A0A7K9ZWX2), Asb13 (DICMEG_R08229, A0A7K9ZWZ8), Cul1 (DICMEG_R09100, A0A7K9ZX00), Ltn1_0 (DICMEG_R13272, A0A7K9ZX83), Tiparp (DICMEG_R02292, A0A7K9ZXC0), Trip12 (DICMEG_R00045, A0A7K9ZY06), Asb2 (DICMEG_R00124, A0A7K9ZYA6), Spsb4 (DICMEG_R00059, A0A7K9ZYE2), Rnf166 (DICMEG_R13093, A0A7K9ZYJ3), Cbll1 (DICMEG_R12253, A0A7K9ZYS6), Prpf19 (DICMEG_R04791, A0A7K9ZZ49), Fbxo32 (DICMEG_R05957, A0A7K9ZZ62), Nedd4_1 (DICMEG_R10993, A0A7K9ZZI7), Fbxo43 (DICMEG_R01078, A0A7L0A028), Smurf1 (DICMEG_R06207, A0A7L0A0G8), Crbn (DICMEG_R12147, A0A7L0A0L5), Cul3 (DICMEG_R00047, A0A7L0A0T7), Wsb1 (DICMEG_R00290, A0A7L0A124), Rad18 (DICMEG_R08262, A0A7L0A1E5), Asb14 (DICMEG_R06827, A0A7L0A215), Tulp4 (DICMEG_R00845, A0A7L0A253), Asb4 (DICMEG_R04040, A0A7L0A2H6), Socs4 (DICMEG_R00390, A0A7L0A2L0), Wsb2 (DICMEG_R13279, A0A7L0A2V2), Dcaf13 (DICMEG_R08002, A0A7L0A3B8), Neurl2 (DICMEG_R07691, A0A7L0A3X3), Znrf3 (DICMEG_R06173, A0A7L0A4A1), Prkn (DICMEG_R01945, A0A7L0A4Y5), Itch (DICMEG_R05671, A0A7L0A535), Klhl25 (DICMEG_R03828, A0A7L0A5R9), Klhl3 (DICMEG_R03813, A0A7L0A671), Rnf182_1 (DICMEG_R13935, A0A7L0A6X4), Asb1 (DICMEG_R14130, A0A7L0A6Z1), Asb8 (DICMEG_R04398, A0A7L0A7P7), Socs7 (DICMEG_R10370, A0A7L0A7W3), Asb10 (DICMEG_R14011, A0A7L0A8A7), Anapc2 (DICMEG_R08782, A0A7L0A8K0), Dtx1 (DICMEG_R13280, A0A7L0A8T5), Rnf138 (DICMEG_R07485, A0A7L0ABL9)

Pathway: protein ubiquitination (protein modification) in Dicrurus megarhynchus.
